4-amino-4-deoxy-beta-L-arabinose-lipid A biosynthesis in Candidatus Pantoea deserta

Class: Lipopolysaccharide metabolism. Proteins placed by automatic annotation (unreviewed entries).

Other members. Genes: arnT (BBB56_10675, A0A3N4NY43)
